Organism: Manihot esculenta
Source: MapMan bin assignment (MapMan store resource 540)

Subcomplex (6):
LOC110605196, LOC110621305, LOC110613986, LOC110613578, LOC110607171, manes.03g036200

MRNA adaptor activities (6):
- LOC110626418 (THO complex subunit 4A)
- LOC110613754 (THO complex subunit 4A)
- LOC110599827 (THO complex subunit 4D)
- LOC110608769 (uncharacterized LOC110608769)
- LOC110609130 (THO complex subunit 4D)
- LOC110618864 (THO complex subunit 4B)

Helicase (3):
- LOC110611373 (DEAD-box ATP-dependent RNA helicase 15)
- LOC110625452 (DEAD-box ATP-dependent RNA helicase 15)
- LOC110603963 (DEAD-box ATP-dependent RNA helicase 15)

Regulatory protein (MOS11) of helicase activity (2):
LOC110622726, LOC110621023

Regulatory protein (3):
- LOC110605345 (putative nuclear RNA export factor SDE5)
- LOC110611594 (putative nuclear RNA export factor SDE5)
- LOC110614101 (SMR domain-containing protein At5g58720)

Regulatory protein (ZC11A) of mRNA (3):
LOC110624792, LOC110617651, LOC110619011

MapMan bin: RNA processing > RNA export > TREX/THO ribonucleoparticle (RNP) trafficking complex
Identifier: 16.3.2
Parent bin: RNA processing > RNA export
Child terms with annotated genes: RNA processing > RNA export > TREX/THO ribonucleoparticle (RNP) trafficking complex > THO subcomplex (6); RNA processing > RNA export > TREX/THO ribonucleoparticle (RNP) trafficking complex > mRNA export adaptor activities (6); RNA processing > RNA export > TREX/THO ribonucleoparticle (RNP) trafficking complex > helicase (UAP56) (3); RNA processing > RNA export > TREX/THO ribonucleoparticle (RNP) trafficking complex > regulatory protein (MOS11) of helicase activity (2); RNA processing > RNA export > TREX/THO ribonucleoparticle (RNP) trafficking complex > regulatory protein (SDE5) (3); RNA processing > RNA export > TREX/THO ribonucleoparticle (RNP) trafficking complex > regulatory protein (ZC11A) of mRNA export (3)
